Carbohydrate metabolism

Organism: Solanum lycopersicum
Source: Plant Reactome R-SLY-2883407; GO: carbohydrate metabolic process (GO:0005975)

Inferred computationally, by protein orthology, from the curated rice pathway; names of forms and residue numbers follow that pathway's proteins.

Parent pathway: Metabolism and regulation
Child pathways:
- CMP-KDO biosynthesis II (from D-arabinose 5-phosphate)
- Cytosolic glycolysis
- Plastid glycolysis
- Calvin cycle
- Dolichyl-diphosphooligosaccharide biosynthesis
- Stachyose biosynthesis
- Cellulose biosynthesis
- Starch biosynthesis
- Sucrose biosynthesis
- GDP-D-rhamnose biosynthesis
- GDP-L-fucose biosynthesis I (from GDP-D-mannose)
- GDP-mannose metabolism
- Peptidoglycan biosynthesis I
- UDP-D-glucuronate biosynthesis (from myo-inositol)
- UDP-D-xylose biosynthesis
- UDP-L-arabinose biosynthesis and transport
- UDP-D-apiose biosynthesis
- Fructan biosynthesis
- Galactose degradation II
- Glycerol degradation I
- Mannose degradation
- Trehalose biosynthesis I
- Trehalose degradation II
- Xylan biosynthesis
- Xyloglucan biosynthesis
- Xylogalacturonan biosynthesis
- Xylose degradation

Members (sub-pathways included) (180): AGP-S2, AgpL1, FBA6, FBA7, FBA8, GAPC2, GBSS1, GPI, HXK4, LOC100134910, LOC100316881, LOC100316882, LOC101055537, LOC101055573, LOC101055611, LOC101244050, LOC101244155, LOC101244198, LOC101244576, LOC101244979, LOC101245299, LOC101245332, LOC101245582, LOC101245594, LOC101245851, LOC101246143, LOC101246281, LOC101246286, LOC101246311, LOC101246863, LOC101247451, LOC101248179, LOC101248350, LOC101248505, LOC101248935, LOC101248984, LOC101249445, LOC101249641, LOC101249758, LOC101250019, LOC101250336, LOC101250846, LOC101251855, LOC101251942, LOC101252141, LOC101252941, LOC101253137, LOC101253487, LOC101253541, LOC101253680, LOC101253868, LOC101253902, LOC101254142, LOC101254427, LOC101254509, LOC101254878, LOC101255219, LOC101255322, LOC101255354, LOC101255690, LOC101255800, LOC101255944, LOC101256102, LOC101256171, LOC101256451, LOC101256649, LOC101257623, LOC101257677, LOC101258151, LOC101259139, LOC101259144, LOC101259257, LOC101259272, LOC101259279, LOC101260112, LOC101260137, LOC101260332, LOC101260589, LOC101260608, LOC101260852, LOC101261233, LOC101261402, LOC101261539, LOC101261727, LOC101262009, LOC101262137, LOC101262284, LOC101262611, LOC101262856, LOC101263507, LOC101263958, LOC101264004, LOC101264109, LOC101264255, LOC101264705, LOC101264724, LOC101264803, LOC101264821, LOC101265246, LOC101265735, LOC101265809, LOC101266283, LOC101266649, LOC101266713, LOC101266745, LOC101266787, LOC101267139, LOC101267287, LOC101267428, LOC101267552, LOC101267862, LOC101267885, LOC101268046, LOC101268420, LOC101268582, LOC543710, LOC543796, LOC543938, LOC543961, LOC543968, LOC778279, PMM, RBCS2, RBCS4, SBPase, Solyc00g011890.3, Solyc01g091200.3, Solyc01g098950.2, Solyc02g030230.3, Solyc02g072240.3, Solyc02g081300.3, Solyc02g086095.1, Solyc02g092215.1, Solyc03g043920.3, Solyc03g065350.2, Solyc03g083095.1, Solyc03g083910.3, Solyc03g083960.3, Solyc03g111010.3, Solyc03g115740.2, Solyc03g115830.2, Solyc03g118270.1, Solyc03g118640.3, Solyc04g051200.2, Solyc04g058065.1, Solyc04g077030.3, Solyc04g078980.3, Solyc04g078990.3, Solyc05g013020.1, Solyc05g026490.3, Solyc05g050990.1, Solyc05g053565.1, Solyc05g053790.1, Solyc05g054060.3, Solyc06g009220.3, Solyc06g062430.3, Solyc07g005840.2, Solyc07g006070.1, Solyc07g006330.2, Solyc07g043550.3, Solyc07g052450.2, Solyc07g064830.3, Solyc08g076550.2, Solyc09g007420.3, Solyc09g008720.2, Solyc09g092330.2, Solyc10g083750.2, Solyc10g086720.2, Solyc11g006570.2, Solyc11g008040.2, Solyc11g071230.2, Solyc12g009810.2, Solyc12g019050.2, TPS1, agpL3, kdsA, lin9, rbcS1, sps, sus3